Organism: Solanum tuberosum
Source: MapMan bin assignment (Mercator4 v7, UniTato)

Genes assigned to this bin (3):
- Soltu.DM.01G024990
- Soltu.DM.01G040290
- Soltu.DM.06G000190

MapMan bin: Chromatin organisation > nucleosome remodeling > INO80 chromatin remodeling complex > component *(IES2)
Identifier: 11.4.3.5
Parent bin: Chromatin organisation > nucleosome remodeling > INO80 chromatin remodeling complex
